Organism: Equus caballus

Receptors in cell-cell communication lists:
ADGRL1: listed by ConnectomeDB2025; inferred from the human pair; PMID 22262843
CBLN1: listed by ConnectomeDB2025; inferred from the human pair; PMID 20537373
CLSTN3: listed by ConnectomeDB2025; inferred from the human pair; PMID 32434929
DAG1: listed by ConnectomeDB2025; inferred from the human pair; PMID 11470830
LRRTM1: listed by ConnectomeDB2025; inferred from the human pair; PMID 20519524
LRRTM2: listed by ConnectomeDB2025; inferred from the human pair; PMID 20064387, 39394199
LRRTM3: listed by ConnectomeDB2025; inferred from the human pair; PMID 26776509
LRRTM4: listed by ConnectomeDB2025; inferred from the human pair; PMID 20064387, 23911103, 31995730
NLGN1: listed by ConnectomeDB2025; inferred from the human pair; PMID 9325340
NLGN2: listed by ConnectomeDB2025; inferred from the human pair; PMID 17042500
NLGN3: listed by ConnectomeDB2025; inferred from the human pair; PMID 17042500, 33758193

Ligand: NRXN1